A KEGG organism pathway
Organism: Natrinema thermotolerans (Prokaryotes > Archaea > Methanobacteriota > Natrinema)
Genes are placed on KEGG's reference pathway by orthology. The organism may not use every step.

Genes:
DVR14_07605: preprotein translocase subunit SecD [K03072]
DVR14_07600: protein translocase subunit SecF [K03074]
secY (DVR14_13795): preprotein translocase subunit SecY [K03076]
DVR14_08740: signal recognition particle-docking protein FtsY [K03110]
DVR14_08630: signal recognition particle protein [K03106; EC 3.6.5.4]
tatA (DVR14_03205): twin-arginine translocase TatA/TatE family subunit [K03116]
DVR14_10125: translocase [K03118]
DVR14_10130: translocase [K03118]

Name of this pathway: Bacterial secretion system - Natrinema thermotolerans
KEGG pathway hjt03070
Class: Environmental Information Processing > Membrane transport

Gram-negative bacteria secrete a wide range of proteins whose functions include biogenesis of organelles, such as pilli and flagella, nutrient acquisition, virulence, and efflux of drugs and other toxins. Six distinct secretion systems have been shown to mediate protein export through the inner and outer membranes of Gram-negative bacteria. These pathways are highly conserved throughout the Gram-negative bacterial species. In Gram-positive bacteria, secreted proteins are commonly translocated across the single membrane by the Sec pathway or the two-arginine (Tat) pathway.
